Acinetobacter sp. AS23

Carbohydrate-active enzymes of this genome, by CAZy family (locus or protein name [GenBank protein]).
Taxonomy ID: 2871688
Lineage: cellular organisms; Bacteria; Pseudomonadati; Pseudomonadota; Gammaproteobacteria; Moraxellales; Moraxellaceae; Acinetobacter; unclassified Acinetobacter
Glycoside Hydrolases (GH) in 16 proteins; GlycosylTransferases (GT) in 21 proteins; Carbohydrate Esterases (CE) in 3 proteins; Carbohydrate-Binding Modules (CBM) in 5 proteins

GH3 (1): K6I41_16485 (NagZ) [URM40524.1]
GH23 (4): K6I41_04170 [URM41763.1]; K6I41_18025 [URM40814.1]; K6I41_04155 [URM41760.1]; K6I41_02410 [URM41446.1]
GH23+CBM50+CBM50+CBM50+CBM50+CBM50+CBM50+CBM50+CBM50 (1): K6I41_13495 [URM39977.1]
GH24 (1): K6I41_06920 [URM42286.1]
GH25 (1): K6I41_17970 [URM40804.1]
GH103 (2): K6I41_18930 [URM40976.1]; K6I41_05620 (MltB) [URM42038.1]
GH108 (3): K6I41_12735 [URM39833.1]; K6I41_12590 [URM39804.1]; K6I41_13650 [URM40007.1]
GHnc (2): K6I41_04670 (MltG) [URM41859.1]; K6I41_05615 [URM42037.1]
GT2 (7): K6I41_12640 [URM39814.1]; K6I41_14435 (PgaC) [URM40156.1]; K6I41_04880 [URM41898.1]; K6I41_04365 [URM41800.1]; K6I41_06470 (PgaC) [URM42198.1]; K6I41_16385 [URM40505.1]; K6I41_02835 [URM41519.1]
GT4 (4): K6I41_16475 [URM42862.1]; K6I41_02840 [URM41520.1]; K6I41_18635 [URM40924.1]; K6I41_16795 [URM40584.1]
GT19 (1): K6I41_09920 (LpxB) [URM39299.1]
GT20 (1): K6I41_15180 [URM40292.1]
GT25 (1): K6I41_02850 [URM41522.1]
GT28 (1): K6I41_00720 (MurG) [URM41130.1]
GT30 (1): K6I41_00835 [URM41152.1]
GT51 (3): K6I41_01525 (PonA) [URM41280.1]; K6I41_05790 (MrcB) [URM42070.1]; K6I41_14170 (MtgA) [URM40107.1]
GT119 (2): K6I41_05625 (RodA) [URM42039.1]; K6I41_17740 (FtsW) [URM40758.1]
CE4 (1): K6I41_00650 (PuuE) [URM41116.1]
CE4+GH153 (1): K6I41_14440 (PgaB) [URM40157.1]
CE11 (1): K6I41_00750 (LpxC) [URM41136.1]
CBM50 (4): K6I41_15095 (LysM) [URM40275.1]; K6I41_05160 [URM41954.1]; K6I41_00585 [URM41105.1]; K6I41_18095 [URM40823.1]